Pathway: Sulfur relay system - Lysinibacillus capsici
KEGG pathway lcap04122
Organism: Lysinibacillus capsici (Prokaryotes > Bacteria > Bacilli > Lysinibacillus)
Projected from a reference pathway through KEGG orthologs, so not all of it need apply to this organism.
Class: Genetic Information Processing > Folding, sorting and degradation

Interactions and regulation (reference wiring, genes placed by orthology):
  ICJ70_06250 [iscS]/ICJ70_06925 [iscS]/ICJ70_08280 [iscS] activates ICJ70_16610 [TST].
  ICJ70_06250 [iscS]/ICJ70_06925 [iscS]/ICJ70_08280 [iscS] activates ICJ70_02650 [tusA].
  moaD binds ICJ70_10665 [moeB].
  moaD activates ICJ70_10680 [MOCS2B].
  ICJ70_06250 [iscS]/ICJ70_06925 [iscS]/ICJ70_08280 [iscS] activates ICJ70_10665 [moeB].
  ICJ70_06250 [iscS]/ICJ70_06925 [iscS]/ICJ70_08280 [iscS] activates thiI.

Genes:
  ICJ70_06250: cysteine desulfurase [K04487; EC 2.8.1.7]
  ICJ70_06925: cysteine desulfurase [K04487; EC 2.8.1.7]
  ICJ70_08280: cysteine desulfurase [K04487; EC 2.8.1.7]
  ICJ70_16610: sulfurtransferase [K01011; EC 2.8.1.1, 2.8.1.2]
  ICJ70_02650: sulfurtransferase TusA family protein [K04085; EC 2.8.1.-]
  mnmA (ICJ70_08285): tRNA 2-thiouridine(34) synthase MnmA [K00566; EC 2.8.1.13]
  ICJ70_10680: molybdenum cofactor biosynthesis protein MoaE [K03635; EC 2.8.1.12]
  moaA (ICJ70_10645): GTP 3',8-cyclase MoaA [K03639; EC 4.1.99.22]
  moaD (ICJ70_10685): molybdopterin converting factor subunit 1 [K03636]
  ICJ70_10665: thiazole biosynthesis adenylyltransferase ThiF [K21029; EC 2.7.7.80]
  moaC (ICJ70_10650): cyclic pyranopterin monophosphate synthase MoaC [K03637; EC 4.6.1.17]
  ICJ70_10660: MogA/MoaB family molybdenum cofactor biosynthesis protein [K03638; EC 2.7.7.75]
  thiI (ICJ70_06930): tRNA 4-thiouridine(8) synthase ThiI [K03151; EC 2.8.1.4]
